Respiratory chain in Helicobacter pametensis ATCC 51478
Subsystem of EMBL GEMs Helicobacter pametensis ATCC 51478, a genome-scale metabolic model of Helicobacter pametensis ATCC 51478. It holds 4 reactions and 8 genes.
The model file names no subsystems; reactions are grouped by the subsystem or pathway that their identifiers have in BiGG, VMH, KEGG or MetaCyc, so a group may be only a fragment of its pathway.

reaction | equation | compartment | EC | gene rule | PMID
FRDO | Nicotinamide adenine dinucleotide phosphate + Reduced ferredoxin ⇌ H+ + Nicotinamide adenine dinucleotide phosphate - reduced + Oxidized ferredoxin | cytosol | 1.18.1.2 | - | -
BC10_new: BC10 new | 2 H+ [cytosol] + 2 Ferricytochrome c-553 [cytosol] + Menaquinol 6 [cytosol] → 4 H+ [extracellular space] + Menaquinone 6 [cytosol] + 2 Ferrocytochrome c-553 [cytosol] | several | - | WP_027326834.1 and WP_027326835.1 and WP_027327442.1 and WP_034583385.1 | -
FADOX | Flavin adenine dinucleotide reduced + Menaquinone 6 → Flavin adenine dinucleotide oxidized + Menaquinol 6 | cytosol | - | - | -
HYDA1 | 2 H+ [cytosol] + H2 [extracellular space] + Menaquinone 6 [cytosol] → 2 H+ [extracellular space] + Menaquinol 6 [cytosol] | several | - | WP_027327578.1 and WP_027327579.1 and WP_027327580.1 and WP_027327581.1 | -

Genes: WP_027326834.1, WP_027326835.1, WP_027327442.1, WP_034583385.1, WP_027327578.1, WP_027327579.1, WP_027327580.1, WP_027327581.1